Amino acid metabolism > biosynthesis > shikimate family > tryptophan > anthranilate synthase heterodimer > subunit beta
Fragaria vesca, MapMan bin assignment (PLAZA 5.0)

Identifier: 4.1.5.3.1.2
Parent bin: Amino acid metabolism > biosynthesis > shikimate family > tryptophan > anthranilate synthase heterodimer

Genes assigned to this bin (1):
- FvH4_4g33060
